MapMan bin: External stimuli response > pathogen > pattern-triggered immunity (PTI) network > fungal elicitor response > CERK1-LYK5 chitin receptor complex
Species: Acer truncatum
Database: MapMan bin assignment (PLAZA 5.0)
Identifier: 26.9.1.2.1
Parent bin: External stimuli response > pathogen > pattern-triggered immunity (PTI) network > fungal elicitor response
Child terms with annotated genes: External stimuli response > pathogen > pattern-triggered immunity (PTI) network > fungal elicitor response > CERK1-LYK5 chitin receptor complex > component LYK5 (1); External stimuli response > pathogen > pattern-triggered immunity (PTI) network > fungal elicitor response > CERK1-LYK5 chitin receptor complex > component CERK1 (2)

External stimuli response > pathogen > pattern-triggered immunity (PTI) network > fungal elicitor response > CERK1-LYK5 chitin receptor complex > component LYK5 (1):
- Atru.chr6.2533

External stimuli response > pathogen > pattern-triggered immunity (PTI) network > fungal elicitor response > CERK1-LYK5 chitin receptor complex > component CERK1 (2):
Atru.chr10.2272 Atru.chr6.3233
